Tetrahydrofolate interconversion in Capnocytophaga endodontalis

Class: One-carbon metabolism. Proteins placed by automatic annotation (unreviewed entries).

Member: glycine hydroxymethyltransferase (EC 2.1.2.1). Genes: glyA (CBG49_11925, A0A1Z4BTF6)
  (6R)-5,10-methylene-5,6,7,8-tetrahydrofolate + glycine + H2O = (6S)-5,6,7,8-tetrahydrofolate + L-serine [RHEA:15481]
Member: methylenetetrahydrofolate reductase (NADH) (EC 1.5.1.54); methylenetetrahydrofolate reductase [NAD(P)H] (EC 1.5.1.20). Genes: metF (CBG49_14360, A0A1Z4BSE0)
  (6S)-5-methyl-5,6,7,8-tetrahydrofolate + NAD(+) = (6R)-5,10-methylene-5,6,7,8-tetrahydrofolate + NADH + H(+) [RHEA:19821]
Member: formate--tetrahydrofolate ligase (EC 6.3.4.3). Genes: fhs (CBG49_05355, A0A1Z4BMR9)
  (6S)-5,6,7,8-tetrahydrofolate + formate + ATP = (6R)-10-formyltetrahydrofolate + ADP + phosphate [RHEA:20221]
Member: methenyltetrahydrofolate cyclohydrolase (EC 3.5.4.9); methylenetetrahydrofolate dehydrogenase (NADP(+)) (EC 1.5.1.5). Genes: folD (CBG49_08000, A0A1Z4BP62)
  (6R)-5,10-methenyltetrahydrofolate + H2O = (6R)-10-formyltetrahydrofolate + H(+) [RHEA:23700]
  (6R)-5,10-methylene-5,6,7,8-tetrahydrofolate + NADP(+) = (6R)-5,10-methenyltetrahydrofolate + NADPH [RHEA:22812]
